Propanoate degradation in Nesterenkonia sedimenti

Class: Organic acid metabolism. Proteins placed by automatic annotation (unreviewed entries).

Member: aconitate hydratase (EC 4.2.1.3). Genes: HGQ17_01925 (A0A7X8THE8)
  citrate = D-threo-isocitrate [RHEA:10336]
Member: methylisocitrate lyase (EC 4.1.3.30). Genes: prpB (HGQ17_00070, A0A7X8TGS4)
  (2S,3R)-3-hydroxybutane-1,2,3-tricarboxylate = pyruvate + succinate [RHEA:16809]
Member: 3-isopropylmalate dehydratase (EC 4.2.1.33). Genes: leuC (HGQ17_11135, A0A7X8TKV2)
  (2R,3S)-3-isopropylmalate = (2S)-2-isopropylmalate [RHEA:32287]
